Organism: Eoetvoesiella caeni. Proteins placed by automatic annotation (unreviewed entries).

Sub-pathway: N(2)-acetyl-L-ornithine from L-glutamate
Step 1 of 4: amino-acid N-acetyltransferase (EC 2.3.1.1). Genes: argA (DFR37_10916, A0A366H7L1)
  L-glutamate + acetyl-CoA = N-acetyl-L-glutamate + CoA + H(+) [RHEA:24292]
Step 1 of 4: amino-acid N-acetyltransferase (EC 2.3.1.1); glutamate N-acetyltransferase (EC 2.3.1.35). Genes: argJ (DFR37_104167, A0A366HEI2)
  L-glutamate + acetyl-CoA = N-acetyl-L-glutamate + CoA + H(+) [RHEA:24292]
  N(2)-acetyl-L-ornithine + L-glutamate = N-acetyl-L-glutamate + L-ornithine [RHEA:15349]
Step 2 of 4: acetylglutamate kinase (EC 2.7.2.8). Genes: argB (DFR37_107140, A0A366H8H4)
  N-acetyl-L-glutamate + ATP = N-acetyl-L-glutamyl 5-phosphate + ADP [RHEA:14629]
Step 3 of 4: N-acetyl-gamma-glutamyl-phosphate reductase (EC 1.2.1.38). Genes: argC (DFR37_104122, A0A366HDS2)
  N-acetyl-L-glutamate 5-semialdehyde + phosphate + NADP(+) = N-acetyl-L-glutamyl 5-phosphate + NADPH + H(+) [RHEA:21588]
Step 4 of 4: acetylornithine transaminase (EC 2.6.1.11). Genes: argD (DFR37_102477, A0A366HIX4)
  N(2)-acetyl-L-ornithine + 2-oxoglutarate = N-acetyl-L-glutamate 5-semialdehyde + L-glutamate [RHEA:18049]

Sub-pathway: carbamoyl phosphate from bicarbonate
Step 1 of 1: carbamoyl-phosphate synthase (glutamine-hydrolyzing) (EC 6.3.5.5). Genes: carA (DFR37_106125, A0A366HB40)
  hydrogencarbonate + L-glutamine + 2 ATP + H2O = carbamoyl phosphate + L-glutamate + 2 ADP + phosphate + 2 H(+) [RHEA:18633]
  L-glutamine + H2O = L-glutamate + NH4(+) [RHEA:15889]
Step 1 of 1: carbamoyl-phosphate synthase (glutamine-hydrolyzing) (EC 6.3.5.5); carbamoyl-phosphate synthase (ammonia) (EC 6.3.4.16). Genes: carB (DFR37_106126, A0A366H9I5)
  hydrogencarbonate + L-glutamine + 2 ATP + H2O = carbamoyl phosphate + L-glutamate + 2 ADP + phosphate + 2 H(+) [RHEA:18633]
  hydrogencarbonate + NH4(+) + 2 ATP = carbamoyl phosphate + 2 ADP + phosphate + 2 H(+) [RHEA:18029]

Sub-pathway: L-arginine from L-ornithine and carbamoyl phosphate
Step 1 of 3: ornithine carbamoyltransferase (EC 2.1.3.3). Genes: DFR37_103237 (A0A366HEG1)
  carbamoyl phosphate + L-ornithine = L-citrulline + phosphate + H(+) [RHEA:19513]
Step 2 of 3: argininosuccinate synthase (EC 6.3.4.5). Genes: argG (DFR37_103238, A0A366HEH7)
  L-citrulline + L-aspartate + ATP = 2-(N(omega)-L-arginino)succinate + AMP + diphosphate + H(+) [RHEA:10932]
Step 3 of 3: argininosuccinate lyase (EC 4.3.2.1). Genes: argH (DFR37_101209, A0A366HJR0)
  2-(N(omega)-L-arginino)succinate = fumarate + L-arginine [RHEA:24020]

Pathway: L-arginine biosynthesis (amino-acid biosynthesis) in Eoetvoesiella caeni.
